Organism: Medicago truncatula
Source: PlantRegMap
Method: promoter motif matches that lie in conserved elements or pass the FunTFBS conservation filter

Targets with a functional binding site (FunTFBS) (36):
Medtr0050s0240, Medtr1g043055, Medtr1g069875, Medtr1g090350, Medtr2g011730, Medtr2g023910, Medtr2g034040, Medtr2g038020, Medtr3g053620, Medtr3g087990, Medtr3g088815, Medtr3g098310, Medtr3g111940, Medtr3g111950, Medtr4g021865, Medtr4g055080, Medtr4g061650, Medtr4g071120, Medtr4g097420, Medtr4g109300, Medtr5g018850, Medtr5g097650, Medtr6g027010, Medtr6g036980, Medtr6g037060,
Medtr6g052980, Medtr6g070890, Medtr7g028940, Medtr7g056417, Medtr7g068290, Medtr7g110180, Medtr8g010220, Medtr8g069315, Medtr8g088250, Medtr8g466040, Medtr8g469630

Targets with a motif in a conserved element (132):
Medtr0004s0510, Medtr0004s0650, Medtr0011s0330, Medtr0082s0230, Medtr0082s0280, Medtr0082s0290, Medtr0262s0050, Medtr0264s0030, Medtr0370s0010, Medtr1g031310, Medtr1g034390, Medtr1g050512, Medtr1g054855, Medtr1g063170, Medtr1g069545, Medtr1g089280, Medtr1g089310, Medtr1g090707, Medtr1g094145, Medtr1g099390, Medtr1g104513, Medtr1g104520, Medtr1g107400, Medtr1g107405, Medtr1g107410,
Medtr1g109570, Medtr1g112250, Medtr1g114340, Medtr2g005740, Medtr2g007540, Medtr2g010960, Medtr2g011350, Medtr2g018890, Medtr2g024010, Medtr2g024030, Medtr2g066120, Medtr2g073260, Medtr2g079850, Medtr2g080030, Medtr2g081300, Medtr2g081350, Medtr2g081440, Medtr2g086790, Medtr2g090185, Medtr2g090735, Medtr2g091035, Medtr2g097463, Medtr2g100250, Medtr2g104410, Medtr3g019025,
Medtr3g029630, Medtr3g050420, Medtr3g070180, Medtr3g073550, Medtr3g073560, Medtr3g074830, Medtr3g077120, Medtr3g082340, Medtr3g101090, Medtr3g106850, Medtr3g107800, Medtr3g109420, Medtr3g113210, Medtr3g115220, Medtr3g117290, Medtr3g498845, Medtr4g007550, Medtr4g008310, Medtr4g015600, Medtr4g036090, Medtr4g036880, Medtr4g037305, Medtr4g050950, Medtr4g061130, Medtr4g064150,
Medtr4g068220, Medtr4g068790, Medtr4g079210, Medtr4g084970, Medtr4g097540, Medtr4g102810, Medtr4g113600, Medtr4g121470, Medtr4g123543, Medtr4g124650, Medtr4g129780, Medtr4g133850, Medtr4g459430, Medtr5g006200, Medtr5g010650, Medtr5g024977, Medtr5g025390, Medtr5g031610, Medtr5g038570, Medtr5g061610, Medtr5g063080, Medtr5g063720, Medtr5g066550, Medtr5g081100, Medtr5g091760,
Medtr5g093270, Medtr5g094810, Medtr5g094830, Medtr6g007700, Medtr6g008210, Medtr6g013530, Medtr6g016855, Medtr6g028030, Medtr7g009440, Medtr7g011520, Medtr7g021930, Medtr7g024980, Medtr7g028415, Medtr7g028442, Medtr7g028710, Medtr7g052160, Medtr7g068250, Medtr7g083035, Medtr7g087510, Medtr7g092100, Medtr7g106090, Medtr7g106860, Medtr7g108500, Medtr7g108600, Medtr7g111367,
Medtr7g113100, Medtr8g012240, Medtr8g012490, Medtr8g013030, Medtr8g023610, Medtr8g027375, Medtr8g069820

Regulon: Medtr6g084430 targets
